Aromatic Compounds Degradation, Toluene Pathway in Gelidibacter algens ACAM 536
Subsystem of EMBL GEMs Gelidibacter algens ACAM 536, a genome-scale metabolic model of Gelidibacter algens ACAM 536. It holds 4 reactions and 2 genes.
The model file names no subsystems; reactions are grouped by the subsystem or pathway that their identifiers have in BiGG, VMH, KEGG or MetaCyc, so a group may be only a fragment of its pathway.

- O2 + Catechol -> 2-Hydroxymuconate semialdehyde in the cytosol. Catechol 2 3 dioxygenase (EC 1.13.11.2), no gene assigned.
- H2O + Nicotinamide adenine dinucleotide + 2-Hydroxymuconate semialdehyde -> 3 H+ + Nicotinamide adenine dinucleotide - reduced + 2-Hydroxymuconate in the cytosol. 2 Hydroxymuconate semialdehyde (EC 1.2.1.85), encoded by WP_066434029.1.
- 2-Hydroxymuconate <-> 4-oxalocrotonate in the cytosol. 4 oxalocrotonate tautomerase (EC 5.3.2.6), no gene assigned.
- H+ + 4-oxalocrotonate -> CO2 + 2-Oxopent-4-enoate in the cytosol. 4 oxalocrotonate decarboxylase, encoded by WP_066430455.1.